Quorum sensing - Lactobacillus apis
KEGG pathway lapi02024
Organism: Lactobacillus apis (Prokaryotes > Bacteria > Bacilli > Lactobacillus)
Derived from the reference map by orthology, which does not show that the pathway is active here.
Only part of this genome's gene assignments is listed here.
Class: Cellular Processes > Cellular community - prokaryotes

## Genes
DKL56_01425: tagatose-bisphosphate aldolase [K01635; EC 4.1.2.40]
DKL56_00785: ABC transporter ATP-binding protein [K01995]
DKL56_00790: ABC transporter ATP-binding protein [K01996]
DKL56_00775: branched-chain amino acid ABC transporter permease [K01997]
DKL56_00780: branched-chain amino acid ABC transporter permease [K01998]
DKL56_00770: branched-chain amino acid ABC transporter substrate-binding protein [K01999]
DKL56_04700: ABC transporter ATP-binding protein [K02031]
DKL56_04695: ABC transporter ATP-binding protein [K02032]
DKL56_04690: ABC transporter permease [K02033]
DKL56_04685: ABC transporter permease [K02034]
DKL56_04665: oligopeptide ABC transporter substrate-binding protein [K02035]
DKL56_04670: oligopeptide ABC transporter substrate-binding protein [K02035]
DKL56_04675: oligopeptide ABC transporter substrate-binding protein [K02035]
DKL56_04680: oligopeptide ABC transporter substrate-binding protein [K02035]
DKL56_05265: oligopeptide ABC transporter substrate-binding protein [K02035]
DKL56_07470: spermidine/putrescine ABC transporter ATP-binding protein [K02052]
DKL56_07475: spermidine/putrescine ABC transporter ATP-binding protein [K02053]
DKL56_07480: ABC transporter permease [K02054]
DKL56_07465: spermidine/putrescine ABC transporter substrate-binding protein [K02055]
DKL56_02615: preprotein translocase subunit SecA [K03070; EC 7.4.2.8]
DKL56_04630: signal recognition particle protein [K03106; EC 3.6.5.4]
DKL56_04650: signal recognition particle-docking protein FtsY [K03110]
yajC (DKL56_05470): preprotein translocase subunit YajC [K03210]
DKL56_02105: peptide ABC transporter ATP-binding protein [K10823]
DKL56_02080: hypothetical protein [K15580]
DKL56_02085: hypothetical protein [K15580]
DKL56_02090: peptide ABC transporter permease [K15581]
DKL56_02095: peptide ABC transporter permease [K15582]
DKL56_02100: peptide ABC transporter ATP-binding protein [K15583]
DKL56_02710: lantibiotic ABC transporter ATP-binding protein [K20490]
DKL56_02715: hypothetical protein [K20491]
DKL56_02720: lantibiotic ABC transporter permease [K20492]
